Galactose metabolism in Actinacidiphila yanglinensis

Class: Carbohydrate metabolism. Proteins placed by automatic annotation (unreviewed entries).

Member: UDP-glucose--hexose-1-phosphate uridylyltransferase (EC 2.7.7.12). Genes: SAMN05216223_104491 (A0A1H5ZH74)
  alpha-D-galactose 1-phosphate + UDP-alpha-D-glucose = alpha-D-glucose 1-phosphate + UDP-alpha-D-galactose [RHEA:13989]
Member: UDP-glucose 4-epimerase (EC 5.1.3.2). Genes: SAMN05216223_104492 (A0A1H5ZH30), SAMN05216223_11771 (A0A1H6DMA6)
  UDP-alpha-D-glucose = UDP-alpha-D-galactose [RHEA:22168]
